Glycolysis / Gluconeogenesis in Mycobacterium heidelbergense DSM 44471
Subsystem of EMBL GEMs Mycobacterium heidelbergense DSM 44471, a genome-scale metabolic model of Mycobacterium heidelbergense DSM 44471. It holds 24 reactions and 36 genes.
The model file names no subsystems; reactions are grouped by the subsystem or pathway that their identifiers have in BiGG, VMH, KEGG or MetaCyc, so a group may be only a fragment of its pathway.

reaction | equation | compartment | EC | gene rule | PMID
ALCD2y: Alcohol dehydrogenase (ethanol, NADP) | Ethanol + Nicotinamide adenine dinucleotide phosphate <=> Acetaldehyde + H+ + Nicotinamide adenine dinucleotide phosphate - reduced | cytosol | 1.1.1.1, 1.1.1.184, 1.1.1.2 | WP_083073836.1 or WP_083074039.1 or WP_083075707.1 | -
ENO: Enolase | D-Glycerate 2-phosphate <=> H2O + Phosphoenolpyruvate | cytosol | 4.2.1.11 | WP_083073038.1 or WP_083073575.1 | -
PYK: Pyruvate kinase | ADP + H+ + Phosphoenolpyruvate => ATP + Pyruvate | cytosol | 2.7.1.40 | WP_083075257.1 | -
LDH_L: L-lactate dehydrogenase | L-Lactate + Nicotinamide adenine dinucleotide <=> H+ + Nicotinamide adenine dinucleotide - reduced + Pyruvate | cytosol | 1.1.1.27 | WP_083073956.1 | -
PDH: Pyruvate dehydrogenase | Coenzyme A + Nicotinamide adenine dinucleotide + Pyruvate => Acetyl-CoA + CO2 + Nicotinamide adenine dinucleotide - reduced | cytosol | 2.3.1.12 | WP_083074402.1 and WP_083077512.1 and WP_083077611.1 | -
POR_syn: Pyruvate-ferredoxin oxidoreductase | Coenzyme A + Pyruvate + 2 Oxidized ferredoxin => Acetyl-CoA + CO2 + H+ + 2 Reduced ferredoxin | cytosol | 1.2.7.1, 1.2.7.11 | - | -
PPS: Phosphoenolpyruvate synthase | ATP + H2O + Pyruvate => AMP + 2 H+ + Phosphoenolpyruvate + Phosphate | cytosol | 2.7.9.2 | WP_083072573.1 or WP_083073832.1 | -
GCCc: Glycine-cleavage complex | Nicotinamide adenine dinucleotide + Dihydrolipolprotein => H+ + Nicotinamide adenine dinucleotide - reduced + Lipoylprotein | cytosol | 1.8.1.4 | WP_083073320.1 or (WP_083072270.1 and WP_083073245.1) | -
HEX1: Hexokinase (D-glucose:ATP) | ATP + D-Glucose => ADP + D-Glucose 6-phosphate + H+ | cytosol | 2.7.1.2 | WP_083073982.1 | -
PGI: Glucose-6-phosphate isomerase | D-Glucose 6-phosphate <=> D-Fructose 6-phosphate | cytosol | 5.3.1.9 | WP_083077209.1 | -
PFK: Phosphofructokinase | ATP + D-Fructose 6-phosphate => ADP + D-Fructose 1,6-bisphosphate + H+ | cytosol | 2.7.1.11 | WP_083073821.1 and WP_083074670.1 | -
FBA: Fructose-bisphosphate aldolase | D-Fructose 1,6-bisphosphate <=> Dihydroxyacetone phosphate + Glyceraldehyde 3-phosphate | cytosol | 4.1.2.13 | WP_083073040.1 or WP_083074163.1 | -
TPI: Triose-phosphate isomerase | Dihydroxyacetone phosphate <=> Glyceraldehyde 3-phosphate | cytosol | 5.3.1.1 | WP_083074343.1 | -
GAPD: Glyceraldehyde-3-phosphate dehydrogenase | Glyceraldehyde 3-phosphate + Nicotinamide adenine dinucleotide + Phosphate <=> 3-Phospho-D-glyceroyl phosphate + H+ + Nicotinamide adenine dinucleotide - reduced | cytosol | 1.2.1.59 | WP_083074341.1 | -
PGK: Phosphoglycerate kinase | 3-Phospho-D-glycerate + ATP <=> 3-Phospho-D-glyceroyl phosphate + ADP | cytosol | 2.7.2.3 | WP_083074342.1 | -
FBP: Fructose-bisphosphatase | D-Fructose 1,6-bisphosphate + H2O => D-Fructose 6-phosphate + Phosphate | cytosol | 3.1.3.11 | WP_083073410.1 or WP_083073894.1 | -
PEPCK_re: PEPCK re | GTP + Oxaloacetate => CO2 + GDP + Phosphoenolpyruvate | cytosol | 4.1.1.32 | WP_083076572.1 | -
PGM: Phosphoglycerate mutase | D-Glycerate 2-phosphate <=> 3-Phospho-D-glycerate | cytosol | 5.4.2.12 | WP_083072407.1 or WP_083074233.1 or WP_083074386.1 or WP_083074498.1 | -
GLBRAN2: 1,4-alpha-glucan branching enzyme (glycogen -> bglycogen) | Glycogen => Branching glycogen | cytosol | 2.4.1.18 | WP_083073471.1 | -
GLCP2: Glycogen phosphorylase | Branching glycogen + Phosphate => D-Glucose 1-phosphate | cytosol | 2.4.1.1 | WP_083074746.1 | -
GLGC: Glucose-1-phosphate adenylyltransferase | ATP + D-Glucose 1-phosphate + H+ => ADPglucose + Diphosphate | cytosol | 2.7.7.27 | WP_083073393.1 | -
GLCS1: Glycogen synthase (ADPGlc) | ADPglucose => ADP + Glycogen + H+ | cytosol | 2.4.1.21 | - | -
GLCP: Glycogen phosphorylase | Glycogen + Phosphate => D-Glucose 1-phosphate | cytosol | - | WP_083073470.1 or WP_083073471.1 or WP_083074746.1 | -
GLDBRAN2: Glycogen debranching enzyme (bglycogen -> glycogen) | Branching glycogen => Glycogen | cytosol | 2.4.1.18 | WP_083073837.1 | -